Pyridoxal phosphate biosynthesis in Candidatus Tenderia electrophaga

Genome GCA_001447805.1 (Gammaproteobacteria); 4 of 8 orthologous groups present.

- PdxB, 4-phosphoerythronate dehydrogenase (COG1052; EC 1.1.1.290): Tel_09885 (ALP53433.1, 318 aa), Tel_12780 (ALP53939.1, 334 aa)
- dxs, Deoxyxylulose-5-phosphate synthase (COG1154; EC 2.2.1.7): Tel_01235 (ALP51870.1, 631 aa)
- pdxA, 4-hydroxy-L-threonine phosphate dehydrogenase PdxA (COG1995; EC 1.1.1.262): Tel_02520 (ALP52105.1, 330 aa)
- pdxJ, Pyridoxine 5'-phosphate synthase PdxJ (COG0854; EC 2.6.99.2): Tel_07615 (ALP53034.1, 245 aa)
Not found in this genome: pdxK (COG2240), pdxH (COG0259), SNZ1 (COG0214), SNZ2 (COG0311)
